Organism: Bifidobacterium criceti. Proteins placed by automatic annotation (unreviewed entries).

Sub-pathway: phenylpyruvate from prephenate
Step 1 of 1: prephenate dehydratase (EC 4.2.1.51). Genes: B1526_1530 (A0A2A2EDH5)
  prephenate + H(+) = 3-phenylpyruvate + CO2 + H2O [RHEA:21648]

Pathway: L-phenylalanine biosynthesis (amino-acid biosynthesis) in Bifidobacterium criceti.
